# Fructose and mannose metabolism - Chlamydia trachomatis A2497
KEGG pathway cty00051
Organism: Chlamydia trachomatis A2497 (Prokaryotes > Bacteria > Chlamydiota > Chlamydia)
Projected from a reference pathway through KEGG orthologs, so not all of it need apply to this organism.
Class: Metabolism > Carbohydrate metabolism

[Reactions]
D-Mannose 6-phosphate <=> D-Mannose 1-phosphate (R01818, EC 5.4.2.8). Catalysed by phosphomannomutase: mrsA (CTR_2901).
D-Fructose 6-phosphate => D-Fructose 1,6-bisphosphate. ATP + D-Fructose 6-phosphate <=> ADP + D-Fructose 1,6-bisphosphate (R00756, EC 2.7.1.11). Catalysed by 6-phosphofructokinase 1: pfkA (CTR_1991).
D-Fructose 6-phosphate <=> D-Fructose 1,6-bisphosphate. Diphosphate + D-Fructose 6-phosphate <=> Orthophosphate + D-Fructose 1,6-bisphosphate (R00764, EC 2.7.1.90). Catalysed by diphosphate-dependent phosphofructokinase: pfkA_2 (CTR_2011).
D-Fructose 1,6-bisphosphate <=> D-Glyceraldehyde 3-phosphate. D-Fructose 1,6-bisphosphate <=> Glycerone phosphate + D-Glyceraldehyde 3-phosphate (R01068, EC 4.1.2.13). Catalysed by fructose-bisphosphate aldolase, class I: dhnA (CTR_2091).
D-Glyceraldehyde 3-phosphate <=> Glycerone phosphate (R01015, EC 5.3.1.1). Catalysed by triosephosphate isomerase (TIM): tpiS (CTR_3241).
D-Fructose 1-phosphate <=> Glycerone phosphate + D-Glyceraldehyde (R02568, EC 4.1.2.13). Catalysed by fructose-bisphosphate aldolase, class I: dhnA.
